Glycine biosynthesis in Pseudomonas jilinensis

Class: Amino-acid biosynthesis. Proteins placed by automatic annotation (unreviewed entries).

Sub-pathway: glycine from L-serine
Step 1 of 1: glycine hydroxymethyltransferase (EC 2.1.2.1). Genes: glyA (C2846_16545, A0A396RZC6)
  (6R)-5,10-methylene-5,6,7,8-tetrahydrofolate + glycine + H2O = (6S)-5,6,7,8-tetrahydrofolate + L-serine [RHEA:15481]
